# Pyrimidine metabolism - Nicotiana tomentosiformis
KEGG pathway nto00240
Organism: Nicotiana tomentosiformis (Eukaryotes > Plants > Eudicots > Nightshade family)
Derived from the reference map by orthology, which does not show that the pathway is active here.
Class: Metabolism > Nucleotide metabolism

## Pyrimidine degradation, uracil => beta-alanine, thymine => 3-aminoisobutanoate (module M00046, complete in this genome)
(1) Uracil <=> 5,6-Dihydrouracil. 5,6-Dihydrouracil + NADP+ <=> Uracil + NADPH + H+ (R00978, EC 1.3.1.2). Catalysed by dihydropyrimidine dehydrogenase (NADP+): 104118980.
(2) 5,6-Dihydrouracil <=> 3-Ureidopropionate. 5,6-Dihydrouracil + H2O <=> 3-Ureidopropionate (R02269, EC 3.5.2.2). Catalysed by dihydropyrimidinase: 104086368.
(3) 3-Ureidopropionate => beta-Alanine. 3-Ureidopropionate + H2O <=> beta-Alanine + CO2 + Ammonia (R00905, EC 3.5.1.6). Catalysed by beta-ureidopropionase: 104110236.
(4) New starting compound: Thymine <=> (R)-5,6-Dihydrothymine. (R)-5,6-Dihydrothymine + NADP+ <=> Thymine + NADPH + H+ (R01415, EC 1.3.1.2). Catalysed by dihydropyrimidine dehydrogenase (NADP+): 104118980.
(5) (R)-5,6-Dihydrothymine <=> (R)-3-Ureidoisobutyrate. (R)-5,6-Dihydrothymine + H2O <=> (R)-3-Ureidoisobutyrate (R03055, EC 3.5.2.2). Catalysed by dihydropyrimidinase: 104086368.
(6) (R)-3-Ureidoisobutyrate => (R)-3-Amino-2-methylpropanoate. (R)-3-Ureidoisobutyrate + H2O <=> (R)-3-Amino-2-methylpropanoate + CO2 + Ammonia (R04666, EC 3.5.1.6). Catalysed by beta-ureidopropionase: 104110236.

## Pyrimidine deoxyribonucleotide biosynthesis, UDP => dTTP (module M00938, complete in this genome)
(1) UDP => dUDP. dUDP + Thioredoxin disulfide + H2O <=> Thioredoxin + UDP (R02018, EC 1.17.4.1). Catalysed by ribonucleoside-diphosphate reductase subunit M1: 104091603, 104111756; ribonucleoside-diphosphate reductase subunit M2: 104112191.
(2) dUDP <=> dUTP. ATP + dUDP <=> ADP + dUTP (R02331, EC 2.7.4.6). Catalysed by nucleoside-diphosphate kinase: 104094707, 104116781, 104098233, 104101181, 104092117, 104097525, 104103456.
(3) dUTP => dUMP. dUTP + H2O <=> dUMP + Diphosphate (R02100, EC 3.6.1.23). Catalysed by dUTP diphosphatase: 104093706, 104098261.
(4) dUMP => dTMP. dUMP + 5,10-Methylenetetrahydrofolate <=> Dihydrofolate + dTMP (R02101, EC 2.1.1.45). Catalysed by dihydrofolate reductase / thymidylate synthase: 104105538.
(5) dTMP => dTDP. ATP + dTMP <=> ADP + dTDP (R02094, EC 2.7.4.9). Catalysed by dTMP kinase: 104096449, 104090547.
(6) dTDP <=> dTTP. ATP + dTDP <=> ADP + dTTP (R02093, EC 2.7.4.6). Catalysed by nucleoside-diphosphate kinase: 104094707, 104116781, 104098233, 104101181, 104092117, 104097525, 104103456.

## Pyrimidine ribonucleotide biosynthesis, UMP => UDP/UTP,CDP/CTP (module M00052, complete in this genome)
(1) UMP <=> UDP. ATP + UMP <=> ADP + UDP (R00158, EC 2.7.4.14, 2.7.4.22). Catalysed by uridylate kinase: 104117286; UMP-CMP kinase: 104088482, 104116150, 104099261.
(2) UDP <=> UTP. ATP + UDP <=> ADP + UTP (R00156, EC 2.7.4.6). Catalysed by nucleoside-diphosphate kinase: 104094707, 104116781, 104098233, 104101181, 104092117, 104097525, 104103456.
(3) UTP => CTP. ATP + UTP + Ammonia <=> ADP + Orthophosphate + CTP (R00571, EC 6.3.4.2). Catalysed by CTP synthase: 104115211, 104089520, 104099267, 104087542. Alternatively: ATP + UTP + L-Glutamine + H2O <=> ADP + Orthophosphate + CTP + L-Glutamate (R00573, EC 6.3.4.2). Catalysed by CTP synthase: 104115211, 104089520, 104099267, 104087542.
(4) CTP <=> CDP. ATP + CDP <=> ADP + CTP (R00570, EC 2.7.4.6). Catalysed by nucleoside-diphosphate kinase: 104094707, 104116781, 104098233, 104101181, 104092117, 104097525, 104103456.

## Deoxyribonucleotide biosynthesis, ADP/GDP/CDP/UDP => dATP/dGTP/dCTP/dUTP (module M00053, complete in this genome)
(1) ADP => dADP. dADP + Thioredoxin disulfide + H2O <=> Thioredoxin + ADP (R02017, EC 1.17.4.1). Catalysed by ribonucleoside-diphosphate reductase subunit M1: 104091603, 104111756; ribonucleoside-diphosphate reductase subunit M2: 104112191.
(2) dADP => dATP. ATP + dADP <=> ADP + dATP (R01137, EC 2.7.4.6). Catalysed by nucleoside-diphosphate kinase: 104094707, 104116781, 104098233, 104101181, 104092117, 104097525, 104103456.
(3) New starting compound: GDP => dGDP. dGDP + Thioredoxin disulfide + H2O <=> GDP + Thioredoxin (R02019, EC 1.17.4.1). Catalysed by ribonucleoside-diphosphate reductase subunit M1: 104091603, 104111756; ribonucleoside-diphosphate reductase subunit M2: 104112191.
(4) dGDP => dGTP. ATP + dGDP <=> ADP + dGTP (R01857, EC 2.7.4.6). Catalysed by nucleoside-diphosphate kinase: 104094707, 104116781, 104098233, 104101181, 104092117, 104097525, 104103456.
(5) New starting compound: CDP => dCDP. dCDP + Thioredoxin disulfide + H2O <=> Thioredoxin + CDP (R02024, EC 1.17.4.1). Catalysed by ribonucleoside-diphosphate reductase subunit M1: 104091603, 104111756; ribonucleoside-diphosphate reductase subunit M2: 104112191.
(6) dCDP <=> dCTP. ATP + dCDP <=> ADP + dCTP (R02326, EC 2.7.4.6). Catalysed by nucleoside-diphosphate kinase: 104094707, 104116781, 104098233, 104101181, 104092117, 104097525, 104103456.
(7) New starting compound: UDP => dUDP. Reaction R02018 (104091603, 104111756, 104112191), as in step 1 of module M00938.
(8) dUDP <=> dUTP. Reaction R02331 (104094707, 104116781, 104098233, 104101181, 104092117, 104097525, 104103456), as in step 2 of module M00938.

## Further reactions
* L-Glutamine => Carbamoyl phosphate. 2 ATP + L-Glutamine + HCO3- + H2O <=> 2 ADP + Orthophosphate + L-Glutamate + Carbamoyl phosphate (R00575, EC 6.3.5.5). Catalysed by carbamoyl-phosphate synthase large subunit: 104088841; carbamoyl-phosphate synthase small subunit: 104103847.
* Carbamoyl phosphate => N-Carbamoyl-L-aspartate. Carbamoyl phosphate + L-Aspartate <=> Orthophosphate + N-Carbamoyl-L-aspartate (R01397, EC 2.1.3.2). Catalysed by aspartate carbamoyltransferase catalytic subunit: 104108348.
* N-Carbamoyl-L-aspartate <=> (S)-Dihydroorotate. (S)-Dihydroorotate + H2O <=> N-Carbamoyl-L-aspartate (R01993, EC 3.5.2.3). Catalysed by dihydroorotase: 104115335.
* (S)-Dihydroorotate <=> Orotate. (S)-Dihydroorotate + Quinone <=> Orotate + Hydroquinone (R01868, EC 1.3.5.2). Catalysed by dihydroorotate dehydrogenase: 104116551.
* Orotate + 5-Phospho-alpha-D-ribose 1-diphosphate <=> Orotidine 5'-phosphate. Orotidine 5'-phosphate + Diphosphate <=> Orotate + 5-Phospho-alpha-D-ribose 1-diphosphate (R01870, EC 2.4.2.10). Catalysed by uridine monophosphate synthetase: 104101167.
* Orotidine 5'-phosphate => UMP. Orotidine 5'-phosphate <=> UMP + CO2 (R00965, EC 4.1.1.23). Catalysed by uridine monophosphate synthetase: 104101167.
* Uracil => UMP. UMP + Diphosphate <=> Uracil + 5-Phospho-alpha-D-ribose 1-diphosphate (R00966, EC 2.4.2.9). Catalysed by uracil phosphoribosyltransferase: 104103315, 104112310.
* UMP => Uridine. UMP + H2O <=> Uridine + Orthophosphate (R00963, EC 3.1.3.5). Catalysed by 5'/3'-nucleotidase: 104108863, 104086340, 104109850, 104111622.
* Uridine => UMP. ATP + Uridine <=> ADP + UMP (R00964, EC 2.7.1.48). Catalysed by uridine kinase: 104105967, 104112682, 104119522, 104089162, 104105802, 104102004, 104111966.
* Uracil <=> Pseudouridine 5'-phosphate. Uracil + D-Ribose 5-phosphate <=> Pseudouridine 5'-phosphate + H2O (R01055, EC 4.2.1.70). Catalysed by pseudouridylate synthase: 104102126.
* Uridine => UMP. UTP + Uridine <=> UDP + UMP (R00967). Catalysed by uridine kinase: 104105967, 104112682, 104119522, 104089162, 104105802, 104102004, 104111966.
* Uridine => UMP. GTP + Uridine <=> GDP + UMP (R00968, EC 2.7.1.48). Catalysed by uridine kinase: 104105967, 104112682, 104119522, 104089162, 104105802, 104102004, 104111966.
* Uridine => UMP. ITP + Uridine <=> IDP + UMP (R00970). Catalysed by uridine kinase: 104105967, 104112682, 104119522, 104089162, 104105802, 104102004, 104111966.
* Uridine => Uracil. Uridine + H2O <=> Uracil + D-Ribose (R01080, EC 3.2.2.3). Catalysed by uridine nucleosidase: 104104013, 104113098, 104111135.
* Uridine => UMP. dGTP + Uridine <=> dGDP + UMP (R01880). Catalysed by uridine kinase: 104105967, 104112682, 104119522, 104089162, 104105802, 104102004, 104111966.
* Uridine => UMP. dTTP + Uridine <=> dTDP + UMP (R02097). Catalysed by uridine kinase: 104105967, 104112682, 104119522, 104089162, 104105802, 104102004, 104111966.
* Uridine => UMP. dCTP + Uridine <=> dCDP + UMP (R02327). Catalysed by uridine kinase: 104105967, 104112682, 104119522, 104089162, 104105802, 104102004, 104111966.
* Uridine => UMP. dUTP + Uridine <=> dUDP + UMP (R02332). Catalysed by uridine kinase: 104105967, 104112682, 104119522, 104089162, 104105802, 104102004, 104111966.
* UDP => UMP. UDP + H2O <=> UMP + Orthophosphate (R00155, EC 3.6.1.5). Catalysed by apyrase: 104109227; apyrase: 104114034, 104116308, 104108290, 104110726.
* dUMP => dUDP. ATP + dUMP <=> ADP + dUDP (R02098, EC 2.7.4.9). Catalysed by dTMP kinase: 104096449, 104090547.
* dUMP => Deoxyuridine. dUMP + H2O <=> Deoxyuridine + Orthophosphate (R02102, EC 3.1.3.5, 3.1.3.89). Catalysed by 5'/3'-nucleotidase: 104108863, 104086340, 104109850, 104111622; 5'-deoxynucleotidase: 104116891, 104103450.
* Deoxyuridine => dUMP. ATP + Deoxyuridine <=> ADP + dUMP (R02099, EC 2.7.1.21). Catalysed by thymidine kinase: 104085545, 104101172.
* dTMP => Thymidine. dTMP + H2O <=> Thymidine + Orthophosphate (R01569, EC 3.1.3.5, 3.1.3.89). Catalysed by 5'/3'-nucleotidase: 104108863, 104086340, 104109850, 104111622; 5'-deoxynucleotidase: 104116891, 104103450.
* Thymidine => dTMP. ATP + Thymidine <=> ADP + dTMP (R01567, EC 2.7.1.21). Catalysed by thymidine kinase: 104085545, 104101172.
* dTDP => dTMP. dTDP + H2O <=> dTMP + Orthophosphate (R02092, EC 3.6.1.5). Catalysed by apyrase: 104109227; apyrase: 104114034, 104116308, 104108290, 104110726.
* dTTP => dTDP. dTTP + H2O <=> dTDP + Orthophosphate (R02095, EC 3.6.1.5). Catalysed by apyrase: 104109227; apyrase: 104114034, 104116308, 104108290, 104110726.
* dTTP => dTMP. dTTP + H2O <=> dTMP + Diphosphate (R11323, EC 3.6.1.9). Catalysed by ectonucleotide pyrophosphatase/phosphodiesterase family member 1/3: 104094337.
* UTP => UDP. UTP + H2O <=> UDP + Orthophosphate (R00159, EC 3.6.1.5). Catalysed by apyrase: 104109227; apyrase: 104114034, 104116308, 104108290, 104110726.
* UTP => UMP. UTP + H2O <=> UMP + Diphosphate (R00662, EC 3.6.1.9). Catalysed by ectonucleotide pyrophosphatase/phosphodiesterase family member 1/3: 104094337.
* CTP => CMP. CTP + H2O <=> CMP + Diphosphate (R00515, EC 3.6.1.9). Catalysed by ectonucleotide pyrophosphatase/phosphodiesterase family member 1/3: 104094337.
* Cytidine => CMP. ATP + Cytidine <=> ADP + CMP (R00513, EC 2.7.1.48). Catalysed by uridine kinase: 104105967, 104112682, 104119522, 104089162, 104105802, 104102004, 104111966.
* CMP => Cytidine. CMP + H2O <=> Cytidine + Orthophosphate (R00511, EC 3.1.3.5, 3.1.3.91). Catalysed by 5'/3'-nucleotidase: 104108863, 104086340, 104109850, 104111622; 7-methylguanosine nucleotidase: 104090443.
* Cytidine => CMP. UTP + Cytidine <=> UDP + CMP (R00516). Catalysed by uridine kinase: 104105967, 104112682, 104119522, 104089162, 104105802, 104102004, 104111966.
* CMP <=> CDP. ATP + CMP <=> ADP + CDP (R00512, EC 2.7.4.14). Catalysed by UMP-CMP kinase: 104088482, 104116150, 104099261.
* CDP => CMP. CDP + H2O <=> CMP + Orthophosphate (R00514, EC 3.6.1.5). Catalysed by apyrase: 104109227; apyrase: 104114034, 104116308, 104108290, 104110726.
* dCTP => dCMP. dCTP + H2O <=> dCMP + Diphosphate (R01668, EC 3.6.1.12). Catalysed by dCTP diphosphatase: 104113637, 104087000, 104097054, 104102260, 104102261.
* dCMP => dUMP. dCMP + H2O <=> dUMP + Ammonia (R01663, EC 3.5.4.12). Catalysed by dCMP deaminase: 104109396.
* dCMP => Deoxycytidine. dCMP + H2O <=> Deoxycytidine + Orthophosphate (R01664, EC 3.1.3.5, 3.1.3.89). Catalysed by 5'/3'-nucleotidase: 104108863, 104086340, 104109850, 104111622; 5'-deoxynucleotidase: 104116891, 104103450.
* dCMP <=> dCDP. ATP + dCMP <=> ADP + dCDP (R01665, EC 2.7.4.14). Catalysed by UMP-CMP kinase: 104088482, 104116150, 104099261.
* 2'-Deoxy-5-hydroxymethylcytidine-5'-diphosphate => 2'-Deoxy-5-hydroxymethylcytidine-5'-triphosphate. 2'-Deoxy-5-hydroxymethylcytidine-5'-diphosphate + ATP <=> 2'-Deoxy-5-hydroxymethylcytidine-5'-triphosphate + ADP (R00139, EC 2.7.4.6). Catalysed by nucleoside-diphosphate kinase: 104094707, 104116781, 104098233, 104101181, 104092117, 104097525, 104103456.
* Deoxycytidine => Deoxyuridine. Deoxycytidine + H2O <=> Deoxyuridine + Ammonia (R02485, EC 3.5.4.5). Catalysed by cytidine deaminase: 104098675.
* Cytidine => CMP. GTP + Cytidine <=> GDP + CMP (R00517, EC 2.7.1.48). Catalysed by uridine kinase: 104105967, 104112682, 104119522, 104089162, 104105802, 104102004, 104111966.
* Cytidine => CMP. dATP + Cytidine <=> dADP + CMP (R01548). Catalysed by uridine kinase: 104105967, 104112682, 104119522, 104089162, 104105802, 104102004, 104111966.
* Cytidine => Uridine. Cytidine + H2O <=> Uridine + Ammonia (R01878, EC 3.5.4.5). Catalysed by cytidine deaminase: 104098675.
* Cytidine => CMP. dGTP + Cytidine <=> dGDP + CMP (R02091). Catalysed by uridine kinase: 104105967, 104112682, 104119522, 104089162, 104105802, 104102004, 104111966.
* Cytidine => CMP. dCTP + Cytidine <=> dCDP + CMP (R02371). Catalysed by uridine kinase: 104105967, 104112682, 104119522, 104089162, 104105802, 104102004, 104111966.
* Cytidine => CMP. dUTP + Cytidine <=> dUDP + CMP (R02372). Catalysed by uridine kinase: 104105967, 104112682, 104119522, 104089162, 104105802, 104102004, 104111966.
* CTP => CDP. CTP + H2O <=> CDP + Orthophosphate (R00569, EC 3.6.1.5). Catalysed by apyrase: 104109227; apyrase: 104114034, 104116308, 104108290, 104110726.
* P1,P4-Bis(5'-uridyl) tetraphosphate => UTP. P1,P4-Bis(5'-uridyl) tetraphosphate + H2O <=> UTP + UMP (R00969, EC 3.6.1.17). Catalysed by bis(5'-nucleosidyl)-tetraphosphatase: 104085848.
* 3'-UMP => Uridine. 3'-UMP + H2O <=> Uridine + Orthophosphate (R01877, EC 3.1.3.6). Catalysed by 5'/3'-nucleotidase: 104108863, 104086340, 104109850, 104111622.
* 3'-CMP => Cytidine. 3'-CMP + H2O <=> Cytidine + Orthophosphate (R02370, EC 3.1.3.6). Catalysed by 5'/3'-nucleotidase: 104108863, 104086340, 104109850, 104111622.

## Compounds on the reference map, across all species
UDP; DNA; RNA; CMP; CTP; L-Glutamine; UTP; Urea; beta-Alanine; UMP; Uracil; CDP; 5-Phospho-alpha-D-ribose 1-diphosphate; Carbamoyl phosphate; Thymine; Thymidine; 3-Oxopropanoate; dCMP; Orotate; Uridine; (S)-Dihydroorotate; dTDP; dTMP; dUMP; Cytosine; Malonate; 5,6-Dihydrouracil; N-Carbamoyl-L-aspartate; dCTP; dTTP; dUTP; Cytidine; Deoxyuridine; 2-Deoxy-D-ribose 1-phosphate; dCDP; Barbiturate; Deoxycytidine; 3',5'-Cyclic CMP; 3-Hydroxypropanoate; Orotidine 5'-phosphate; Pseudouridine 5'-phosphate; (R)-3-Amino-2-methylpropanoate; dUDP; 3'-UMP; Carbamate; Pseudouridine; Methylmalonate; 2',3'-Cyclic CMP; 2',3'-Cyclic UMP; 5-Methylcytosine; 3-Ureidopropionate; 5-Hydroxymethyldeoxycytidylate; 5-Methylbarbiturate; 3'-CMP; P1,P4-Bis(5'-uridyl) tetraphosphate; 2'-Deoxy-5-hydroxymethylcytidine-5'-diphosphate; 2'-Deoxy-5-hydroxymethylcytidine-5'-triphosphate; 3-Oxo-3-ureidopropanoate; (Z)-3-Ureidoacrylate peracid; (Z)-3-Peroxyaminoacrylate; Aminoacrylate; Ureidoacrylate; 3-Oxo-3-ureidoisobutyrate; (R)-5,6-Dihydrothymine; (R)-3-Ureidoisobutyrate; 3',5'-Cyclic UMP

## Modules complete in this genome
* Pyrimidine degradation, uracil => beta-alanine, thymine => 3-aminoisobutanoate (M00046)
* Pyrimidine ribonucleotide biosynthesis, UMP => UDP/UTP,CDP/CTP (M00052)
* Deoxyribonucleotide biosynthesis, ADP/GDP/CDP/UDP => dATP/dGTP/dCTP/dUTP (M00053)
* Pyrimidine deoxyribonucleotide biosynthesis, UDP => dTTP (M00938)

## Related pathways
* Pentose phosphate pathway; Arginine biosynthesis; Alanine, aspartate and glutamate metabolism; Valine, leucine and isoleucine degradation; beta-Alanine metabolism
